Propanoate metabolism - Buceros rhinoceros silvestris (rhinoceros hornbill)
KEGG pathway brhi00640
Organism: Buceros rhinoceros silvestris (rhinoceros hornbill) (Eukaryotes > Animals > Birds > other Telluraves)
The steps and any description are KEGG's general ones. This genome's genes are matched to them by orthology.
Class: Metabolism > Carbohydrate metabolism

[Malonate semialdehyde pathway, propanoyl-CoA => acetyl-CoA (module M00013, partly present)]
(1) Propanoyl-CoA <=> Propenoyl-CoA. Electron-transferring flavoprotein + Propanoyl-CoA <=> Reduced electron-transferring flavoprotein + Propenoyl-CoA (R04432, EC 1.3.8.1). Catalysed by butyryl-CoA dehydrogenase: ACADS (104495262). Alternatively: Propanoyl-CoA + Oxygen <=> Propenoyl-CoA + Hydrogen peroxide (R12356, EC 1.3.3.6). Catalysed by acyl-CoA oxidase: ACOX3 (104488153), ACOX1 (104494227).
(2) Propenoyl-CoA <=> 3-Hydroxypropionyl-CoA. 3-Hydroxypropionyl-CoA <=> Propenoyl-CoA + H2O (R03045, EC 4.2.1.17). Catalysed by enoyl-CoA hydratase: ECHS1 (104491894); enoyl-CoA hydratase / 3-hydroxyacyl-CoA dehydrogenase / 3,2-trans-enoyl-CoA isomerase: EHHADH (104495582); enoyl-CoA hydratase / long-chain 3-hydroxyacyl-CoA dehydrogenase: HADHA (104493296).
(3) 3-Hydroxypropionyl-CoA => 3-Hydroxypropanoate. 3-Hydroxypropanoate + CoA <=> 3-Hydroxypropionyl-CoA + H2O (R03158, EC 3.1.2.4). Catalysed by 3-hydroxyisobutyryl-CoA hydrolase: HIBCH (104500427).
(4) 3-Hydroxypropanoate <=> 3-Oxopropanoate. Reaction R01608. No gene is listed for this step.
(5) 3-Oxopropanoate => Acetyl-CoA. 3-Oxopropanoate + CoA + NAD+ <=> Acetyl-CoA + CO2 + NADH + H+ (R00705, EC 1.2.1.18, 1.2.1.27). Catalysed by malonate-semialdehyde dehydrogenase (acetylating) / methylmalonate-semialdehyde dehydrogenase: ALDH6A1 (104500048). Alternatively: 3-Oxopropanoate + CoA + NADP+ <=> Acetyl-CoA + CO2 + NADPH + H+ (R00706, EC 1.2.1.18). Catalysed by malonate-semialdehyde dehydrogenase (acetylating) / methylmalonate-semialdehyde dehydrogenase: ALDH6A1.

[Propanoyl-CoA metabolism, propanoyl-CoA => succinyl-CoA (module M00741, partly present)]
(1) Propanoyl-CoA => (S)-Methylmalonyl-CoA. ATP + Propanoyl-CoA + HCO3- <=> ADP + Orthophosphate + (S)-Methylmalonyl-CoA (R01859, EC 6.4.1.3). Catalysed by propionyl-CoA carboxylase beta subunit: PCCB (104491688).
(2) (S)-Methylmalonyl-CoA <=> (R)-Methylmalonyl-CoA. (R)-Methylmalonyl-CoA <=> (S)-Methylmalonyl-CoA (R02765, EC 5.1.99.1). Catalysed by methylmalonyl-CoA/ethylmalonyl-CoA epimerase: MCEE (104493500).
(3) (R)-Methylmalonyl-CoA <=> Succinyl-CoA (R00833, EC 5.4.99.2). Catalysed by methylmalonyl-CoA mutase: MMUT (104496522).

[Further reactions]
  Propanoyl-CoA <=> Propionyladenylate. Propionyladenylate + CoA <=> AMP + Propanoyl-CoA (R00926, EC 6.2.1.1, 6.2.1.17). Catalysed by acetyl-CoA synthetase: ACSS1 (104497388), ACSS2 (104499183); propionyl-CoA synthetase: ACSS3 (104493527).
  Propionyladenylate <=> Propanoate. ATP + Propanoate <=> Diphosphate + Propionyladenylate (R01354, EC 6.2.1.1, 6.2.1.17). Catalysed by acetyl-CoA synthetase: ACSS1, ACSS2; propionyl-CoA synthetase: ACSS3.
  Thiamin diphosphate + 2-Oxobutanoate => 2-(alpha-Hydroxypropyl)thiamine diphosphate. 2-Oxobutanoate + Thiamin diphosphate <=> 2-(alpha-Hydroxypropyl)thiamine diphosphate + CO2 (R10996, EC 1.2.4.4). Catalysed by 2-oxoisovalerate dehydrogenase E1 component subunit beta: BCKDHB (104496954).
  2-(alpha-Hydroxypropyl)thiamine diphosphate + Enzyme N6-(lipoyl)lysine <=> Enzyme N6-(S-propyldihydrolipoyl)lysine + Thiamin diphosphate (R10997, EC 1.2.4.4). Catalysed by 2-oxoisovalerate dehydrogenase E1 component subunit beta: BCKDHB.
  Enzyme N6-(S-propyldihydrolipoyl)lysine => Enzyme N6-(dihydrolipoyl)lysine + Propanoyl-CoA. Propanoyl-CoA + Enzyme N6-(dihydrolipoyl)lysine <=> CoA + Enzyme N6-(S-propyldihydrolipoyl)lysine (R10998, EC 2.3.1.168). Catalysed by 2-oxoisovalerate dehydrogenase E2 component (dihydrolipoyl transacylase): DBT (104500439).
  Enzyme N6-(dihydrolipoyl)lysine => Enzyme N6-(lipoyl)lysine. Enzyme N6-(dihydrolipoyl)lysine + NAD+ <=> Enzyme N6-(lipoyl)lysine + NADH + H+ (R07618, EC 1.8.1.4). Catalysed by dihydrolipoyl dehydrogenase: DLD (104491300).
  beta-Alanine <=> 3-Oxopropanoate. beta-Alanine + 2-Oxoglutarate <=> 3-Oxopropanoate + L-Glutamate (R00908, EC 2.6.1.19). Catalysed by 4-aminobutyrate aminotransferase / (S)-3-amino-2-methylpropionate transaminase: ABAT (104493289).
  Acetyl-CoA => Malonyl-CoA. ATP + Acetyl-CoA + HCO3- <=> ADP + Orthophosphate + Malonyl-CoA (R00742, EC 6.4.1.2). Catalysed by acetyl-CoA carboxylase / biotin carboxylase 2: 104495923; acetyl-CoA carboxylase / biotin carboxylase 1: 104494338.
  Malonyl-CoA => Acetyl-CoA. Malonyl-CoA <=> Acetyl-CoA + CO2 (R00233, EC 4.1.1.9). Catalysed by malonyl-CoA decarboxylase: MLYCD (104496237).
  (S)-Methylmalonyl-CoA => Propanoyl-CoA. (S)-Methylmalonyl-CoA <=> Propanoyl-CoA + CO2 (R00923, EC 4.1.1.-). Catalysed by ethylmalonyl-CoA/methylmalonyl-CoA decarboxylase: ECHDC1 (104495221).
  (S)-Methylmalonate semialdehyde => Propanoyl-CoA. (S)-Methylmalonate semialdehyde + CoA + NAD+ <=> Propanoyl-CoA + CO2 + NADH + H+ (R00935, EC 1.2.1.27). Catalysed by malonate-semialdehyde dehydrogenase (acetylating) / methylmalonate-semialdehyde dehydrogenase: ALDH6A1.
  Succinate <=> Succinyl-CoA. GTP + Succinate + CoA <=> GDP + Orthophosphate + Succinyl-CoA (R00432, EC 6.2.1.4). Catalysed by succinyl-CoA synthetase alpha subunit: SUCLG1 (104488220); succinyl-CoA synthetase beta subunit: SUCLG2 (104489337), SUCLA2 (104501214).
  2-Hydroxybutanoic acid <=> 2-Oxobutanoate. 2-Hydroxybutanoic acid + NAD+ <=> 2-Oxobutanoate + NADH + H+ (R01000, EC 1.1.1.27). Catalysed by L-lactate dehydrogenase: LDHB (104494502), 104496061.
